MapMan bin: Vesicle trafficking > target membrane tethering > TRAPP (Trafficking-Protein-Particle) complexes > TRAPP-I/II/III complex-shared components > TRS23 component
Species: Ostreococcus lucimarinus
Database: MapMan bin assignment (Mercator4 X4, Ensembl Plants 39)
Identifier: 22.7.7.1.4
Parent bin: Vesicle trafficking > target membrane tethering > TRAPP (Trafficking-Protein-Particle) complexes > TRAPP-I/II/III complex-shared components

Genes assigned to this bin (1):
- OSTLU_12356 (predicted protein)
